Path2Models BMID000000141766: Bisphenol degradation
Organism: Thermoanaerobacter brockii subsp. finnii (strain ATCC 43586 / DSM 3389 / AKO-1)
1 reaction and 1 gene.
The model assigns no subsystems; reactions are grouped by the KEGG pathway of their KEGG reaction, so a group may be only a fragment of its pathway. Arrows are two-way because the pipeline did not curate directions.

- H(+) + NADH(2-) + 4'-hydroxyacetophenone ⇌ 4-(1-hydroxyethyl)phenol + NAD(+) in the intracellular. R06891 (EC 1.1.1.-), encoded by Thebr_2027. KEGG R06891.